# Predicted complex AARSD1-KCNN4-YKT6
Organism: Homo sapiens
Complex Portal accession: CPX-23955

Components:
1. YKT6 (Synaptobrevin homolog YKT6, UniProt O15498)
2. KCNN4 (Intermediate conductance calcium-activated potassium channel protein 4, UniProt O15554)
3. AARSD1 (Alanyl-tRNA editing protein Aarsd1, UniProt Q9BTE6)

hu.MAP: huMAP3_07440.1
Evidence: machine learning method evidence used in automatic assertion (ECO:0008004)